coumarin biosynthesis (via 2-coumarate)

Organism: Zea mays
Source: CornCyc table of 20230103 (computationally predicted pathway/genome database)

Identifier: PWY-5176
Pathway class: Coumarins Biosynthesis
Linked pathways: trans-cinnamate -> phenylpropanoid biosynthesis, initial reactions
Evidence in the reference record: experimental
References: PMID 15579073, 16472213, 15579072, 4153528, 13917373, 16661155, 14458750, 13753452, 5921806, 16656000, 5836500, 16662108, 13673026

Summary (from the reference record of this pathway):
ARACYC The presence of this pathway in Arabidopsis has been inferred based on the observation of o- and p-coumarate in Arabidopsis metabolite profilies (Sumner, personal communication). METACYC General background: A widespread group of phenolics in plants termed coumarins constitute lactones of phenylpropanoids with a 2H-benzopyran-2-one nucleus. At least 1000 natural occurring coumarins, among them about 300 simple coumarins have been found in many families of higher plants with an especially high number of structural variations encountered in the Apiaceae. The biosynthesis of the simplest member described in this pathway, i.e. coumarin represents both the specific compound and serves as an eponym of the entire compound class. Coumarin belongs to the most common coumarins in plants. The numerous pharmacological and physiological effects of coumarin and its more complex derivatives such as the furanocoumarins and prenylated coumarins have drawn significant interest of researchers across different scientific areas. Coumarins are known to exhibit anti-inflammatory as well as antioxidant activities and often serve as model compounds for synthetic drugs [PMID 15579073] [PMID 16472213]. Moreover, extensive research into their pharmacological and therapeutic properties for many years has resulted in the acknowledgment of their therapeutic role in the treatment of cancer [PMID 15579072]. About the pathway: In contrast to most of the coumarins, which are biosynthesized through 4-coumaric acid and umbelliferone, the formation of coumarin occurs via 2-coumaric acid [PMID 4153528]. In general phenylalanine and trans-cinnamic acid are considered the precursor for the coumarin biosynthesis but Stoker [PMID 13917373] also reported the formation of coumarin from cis-cinnamic acid. Although free coumarin is found in small amounts in plants their β-glucoside(s) is the predominant accumulating compound. The corresponding glucosyltransferase has been partially purified from and characterized in Melilotus alba [PMID 16661155]. Interestingly, the formed trans-2-coumarate β-D-glucoside was not accepted as substrate for the subsequent β-glucosidase reaction. The enzyme only catalyzed the cis-isomer, i.e. coumarinic acid β-D-glucoside (also referred to as bound coumarin - [PMID 14458750]) forming coumarinate [PMID 13753452]. The way the isomerization occurs is not entirely resolved. While there is strong evidence that the trans-cis isomerization occurs spontaneously by means of UV-light [PMID 5921806] [PMID 16656000] the existence of a light-induced isomerase enzyme system has not been ruled out. Stoker [PMID 5836500] presented evidence for the involvement of an isomerase system in this process and found that plants kept in daylight or in the dark did not significantly differ with regard to the amount of coumarin. The last step of the pathway is the spontaneous lactonization of coumarinate forming coumarin. The typical 'hay' smell of coumarin is only found when plants are wounded. It has been established that the glucosylated coumarins accumulate in the vacuole while the β-glucosidase is located to the extraplasmatic space [PMID 16662108]. Hence, the physical contact of the enzyme and its substrate (coumarin glucosides) only occurs after the breakup of the cell and its organelles. Coumarin itself is not a dead end product but is rather readily further metabolized [PMID 13673026].

Steps:
1. H+ + trans-cinnamate + dioxygen + NADPH => H2O + NADP+ + 2-coumarate (EC 1.14.13.14; TRANS-CINNAMATE-2-MONOOXYGENASE-RXN)
   no enzyme is linked to this step in the database
2. UDP-α-D-glucose + 2-coumarate => H+ + trans-β-D-glucosyl-2-hydroxycinnamate + UDP (EC 2.4.1.114; 2.4.1.114-RXN)
   enzyme: o-coumarate glucosyltransferase, encoded by Zm00001eb056990, Zm00001eb071200, Zm00001eb158880, Zm00001eb245870
3. trans-β-D-glucosyl-2-hydroxycinnamate => cis-β-D-glucosyl-2-hydroxycinnamate (EC 5.2.1; RXN-8035)
   no enzyme is linked to this step in the database
4. cis-β-D-glucosyl-2-hydroxycinnamate + H2O => coumarinate + D-glucopyranose (EC 3.2.1.21; RXN-8036)
   no enzyme is linked to this step in the database
5. H+ + coumarinate => coumarin + H2O (RXN-8037; spontaneous)

Genes (4): Zm00001eb056990, Zm00001eb071200, Zm00001eb158880, Zm00001eb245870
